EMBL GEMs Micromonospora nigra DSM 43818: Glycine and Serine Metabolism
Organism: Micromonospora nigra DSM 43818
10 reactions and 17 genes.
The model file names no subsystems; reactions are grouped by the subsystem or pathway that their identifiers have in BiGG, VMH, KEGG or MetaCyc, so a group may be only a fragment of its pathway.

1. D-serine dehydrogenase
   Nicotinamide adenine dinucleotide phosphate + D-Serine ⇌ 2-Aminomalonate semialdehyde + H+ + Nicotinamide adenine dinucleotide phosphate - reduced  (cytosol)
   Genes: WP_091079742.1

2. L-serine dehydrogenase, EC 1.1.1.276
   Nicotinamide adenine dinucleotide phosphate + L-Serine ⇌ 2-Aminomalonate semialdehyde + H+ + Nicotinamide adenine dinucleotide phosphate - reduced  (cytosol)
   Genes: WP_091079742.1 or WP_091089472.1

3. Glycerate kinase, EC 2.7.1.31
   ATP + (R)-Glycerate → D-Glycerate 2-phosphate + ADP + H+  (cytosol)
   Genes: WP_091076964.1

4. Phosphoglycerate dehydrogenase, EC 1.1.1.95
   3-Phospho-D-glycerate + Nicotinamide adenine dinucleotide → 3-Phosphohydroxypyruvate + H+ + Nicotinamide adenine dinucleotide - reduced  (cytosol)
   Genes: WP_091075728.1 or WP_091075761.1 or WP_091080696.1 or WP_091084841.1

5. Phosphoserine transaminase, EC 2.6.1.52
   3-Phosphohydroxypyruvate + L-Glutamate → 2-Oxoglutarate + O-Phospho-L-serine  (cytosol)
   Genes: WP_091082245.1 or WP_091082413.1

6. Phosphoserine phosphatase (L-serine), EC 3.1.3.3
   H2O + O-Phospho-L-serine → Phosphate + L-Serine  (cytosol)
   Genes: WP_091079688.1 or WP_091080148.1

7. Glycine hydroxymethyltransferase, reversible, EC 2.1.2.1
   L-Serine + 5,6,7,8-Tetrahydrofolate ⇌ Glycine + H2O + 5,10-Methylenetetrahydrofolate  (cytosol)
   Genes: WP_091088517.1

8. Glycine C-acetyltransferase, EC 2.3.1.37
   Acetyl-CoA + Glycine ⇌ L-2-Amino-3-oxobutanoate + Coenzyme A  (cytosol)
   Genes: WP_091075657.1 or WP_091080881.1

9. L-serine deaminase, EC 4.3.1.19
   L-Serine → Ammonium + Pyruvate  (cytosol)
   Genes: WP_091082270.1 or WP_091083660.1

10. L-threonine dehydrogenase, EC 1.1.1.103
   Nicotinamide adenine dinucleotide + L-Threonine → L-2-Amino-3-oxobutanoate + H+ + Nicotinamide adenine dinucleotide - reduced  (cytosol)
   Genes: WP_091079506.1

Genes: WP_091079742.1, WP_091088517.1, WP_091075657.1, WP_091080881.1, WP_091076964.1, WP_091089472.1, WP_091075728.1, WP_091075761.1, WP_091080696.1, WP_091084841.1, WP_091082245.1, WP_091082413.1, WP_091079688.1, WP_091080148.1, WP_091082270.1, WP_091083660.1, WP_091079506.1